Protein modification > phosphorylation > TKL protein kinase superfamily > protein kinase (WAK/WAKL)
Aegilops tauschii, MapMan bin assignment (PLAZA 5.0)

Identifier: 18.4.1.25
Parent bin: Protein modification > phosphorylation > TKL protein kinase superfamily

Genes assigned to this bin (119):
AET3Gv20268900, AET1Gv20077200, AET6Gv20993500, AET6Gv20600100, AET2Gv20075300, AET2Gv20136000, AET6Gv20994100, AET1Gv20029300, AET6Gv20928000, AET6Gv20103700, AET1Gv20851500, AET7Gv20241500, AET3Gv21200800, AET6Gv20992000, AET6Gv20927900, AET5Gv21039300, AET5Gv20229700, AET7Gv20595600, AET6Gv20928100, AET5Gv20588300, AET6Gv20552100, AET2Gv21118000, AET1Gv20815900, AET7Gv21155900, AET6Gv20994700,
AET6Gv20067600, AET7Gv21202100, AET2Gv20851900, AET3Gv21236200, AET5Gv20029400, AET7Gv21357800, AET2Gv20851600, AET5Gv20846800, AET2Gv20078300, AET5Gv20562700, AET7Gv20595300, AET7Gv20046000, AET5Gv21029300, AET2Gv21031300, AET1Gv20077900, AET2Gv21119300, AET7Gv20241800, AET3Gv21143900, AET1Gv20038300, AET5Gv20639000, AET5Gv20588100, AET0Gv20069900, AET6Gv20005000, AET6Gv20926300, AET6Gv20926000,
AET6Gv20928200, AET5Gv20111500, AET1Gv20030200, AET2Gv21203400, AET5Gv20848200, AET2Gv20973100, AET0Gv20115600, AET3Gv21223300, AET7Gv21031800, AET2Gv20136100, AET6Gv20103200, AET6Gv20002000, AET7Gv20000600, AET6Gv20157300, AET6Gv20004900, AET5Gv21029500, AET5Gv20612600, AET2Gv21116200, AET5Gv21035000, AET1Gv20037200, AET5Gv20847500, AET2Gv21120000, AET5Gv20847700, AET6Gv20600200, AET1Gv20036600,
AET5Gv21041100, AET5Gv20588900, AET6Gv20029500, AET2Gv21115800, AET5Gv21166800, AET5Gv21078700, AET3Gv21140100, AET1Gv20144800, AET4Gv20874000, AET7Gv20244500, AET7Gv20371400, AET5Gv20180200, AET6Gv20004600, AET1Gv20002500, AET5Gv21160400, AET7Gv20244900, AET4Gv20596700, AET0Gv20098100, AET6Gv20926200, AET6Gv20139900, AET5Gv20745700, AET5Gv21160500, AET7Gv21156100, AET3Gv21047800, AET7Gv21169100,
AET6Gv20181000, AET5Gv21039200, AET5Gv20745800, AET7Gv20347000, AET5Gv20111400, AET2Gv20977900, AET1Gv20150800, AET2Gv20077300, AET5Gv21160100, AET6Gv20050800, AET2Gv20844500, AET2Gv20978000, AET5Gv20829300, AET3Gv21161400, AET5Gv20745900, AET3Gv20015100, AET4Gv20083800, AET4Gv20618500, AET2Gv21119500
